A KEGG organism pathway
Organism: Streptomyces argyrophylli (Prokaryotes > Bacteria > Actinomycetota > Streptomyces)
The steps and any description are KEGG's general ones. This genome's genes are matched to them by orthology.

## Reactions
  2-Oxo-3-hydroxy-4-phosphobutanoate <=> O-Phospho-4-hydroxy-L-threonine. O-Phospho-4-hydroxy-L-threonine + 2-Oxoglutarate <=> 2-Oxo-3-hydroxy-4-phosphobutanoate + L-Glutamate (R05085, EC 2.6.1.52). Catalysed by phosphoserine aminotransferase: serC (HKX69_19345).
  Pyridoxine phosphate => Pyridoxal phosphate. Pyridoxine phosphate + Oxygen <=> Hydrogen peroxide + Pyridoxal phosphate (R00278, EC 1.4.3.5). Catalysed by pyridoxamine 5'-phosphate oxidase: pdxH (HKX69_19430), pdxH (HKX69_19535).
  D-Ribose 5-phosphate + D-Glyceraldehyde 3-phosphate + L-Glutamine => Pyridoxal phosphate. D-Ribose 5-phosphate + D-Glyceraldehyde 3-phosphate + L-Glutamine <=> Pyridoxal phosphate + L-Glutamate + 3 H2O + Orthophosphate (R10089, EC 4.3.3.6). Catalysed by pyridoxal 5'-phosphate synthase pdxS subunit: pdxS (HKX69_28650); pyridoxal 5'-phosphate synthase pdxT subunit: pdxT (HKX69_28655).
  O-Phospho-4-hydroxy-L-threonine => 4-Hydroxy-L-threonine. O-Phospho-4-hydroxy-L-threonine + H2O <=> 4-Hydroxy-L-threonine + Orthophosphate (R05086, EC 4.2.3.1). Catalysed by threonine synthase: HKX69_10985, HKX69_19075.
  Pyridoxine <=> Pyridoxal. Pyridoxine + NADP+ <=> Pyridoxal + NADPH + H+ (R01708, EC 1.1.1.65). Catalysed by pyridoxine 4-dehydrogenase: HKX69_32025, HKX69_32500.
  Pyridoxine <=> Pyridoxal. Pyridoxine + Oxygen <=> Pyridoxal + Hydrogen peroxide (R01711, EC 1.4.3.5). Catalysed by pyridoxamine 5'-phosphate oxidase: pdxH.
  Pyridoxamine phosphate => Pyridoxal phosphate. Pyridoxamine phosphate + H2O + Oxygen <=> Pyridoxal phosphate + Ammonia + Hydrogen peroxide (R00277, EC 1.4.3.5). Catalysed by pyridoxamine 5'-phosphate oxidase: pdxH.
  Pyridoxamine <=> Pyridoxal. Pyridoxamine + H2O + Oxygen <=> Pyridoxal + Ammonia + Hydrogen peroxide (R01710, EC 1.4.3.5). Catalysed by pyridoxamine 5'-phosphate oxidase: pdxH.

The pathway described above: Vitamin B6 metabolism - Streptomyces argyrophylli
KEGG pathway sarg00750
Class: Metabolism > Metabolism of cofactors and vitamins

## Modules complete in this genome
  Pyridoxal phosphate biosynthesis, R5P + glyceraldehyde-3P + glutamine => pyridoxal-P (M00916)
